Styrene degradation - Chelatococcus daeguensis
KEGG pathway cdq00643
Organism: Chelatococcus daeguensis (Prokaryotes > Bacteria > Alphaproteobacteria > Chelatococcus)
Projected from a reference pathway through KEGG orthologs, so not all of it need apply to this organism.
Class: Metabolism > Xenobiotics biodegradation and metabolism

[Reactions]
  Homogentisate => 4-Maleylacetoacetate. Homogentisate + Oxygen <=> 4-Maleylacetoacetate (R02519, EC 1.13.11.5). Catalysed by homogentisate 1,2-dioxygenase: BOQ54_10175, BOQ54_19110.
  4-Maleylacetoacetate <=> 4-Fumarylacetoacetate (R03181, EC 5.2.1.2). Catalysed by maleylacetoacetate isomerase: BOQ54_10205.
  4-Fumarylacetoacetate => Fumarate + Acetoacetate. Acetoacetate + Fumarate <=> 4-Fumarylacetoacetate + H2O (R01364, EC 3.7.1.2). Catalysed by fumarylacetoacetase: BOQ54_10210; fumarylacetoacetate (FAA) hydrolase: BOQ54_07110.
  Acrylic acid => Propenoyl-CoA. Acetyl-CoA + Acrylic acid <=> Acetate + Propenoyl-CoA (R05509, EC 2.8.3.12). Catalysed by glutaconate CoA-transferase, subunit A: BOQ54_18970; glutaconate CoA-transferase, subunit B: BOQ54_18975.
  Acrylonitrile => Acrylamide. Acrylamide <=> Acrylonitrile + H2O (R05379, EC 4.2.1.84). Catalysed by nitrile hydratase subunit alpha: BOQ54_14255; nitrile hydratase subunit beta: BOQ54_14250.
  Acrylamide => Acrylic acid. Acrylic acid + Ammonia <=> Acrylamide + H2O (R05551, EC 3.5.1.4). Catalysed by amidase: BOQ54_06215, BOQ54_06310.
  Phenylacetonitrile => 2-Phenylacetamide. Phenylacetonitrile + H2O <=> 2-Phenylacetamide (R07854, EC 4.2.1.84). Catalysed by nitrile hydratase subunit alpha: BOQ54_14255; nitrile hydratase subunit beta: BOQ54_14250.
  2-Phenylacetamide => Phenylacetic acid. 2-Phenylacetamide + H2O <=> Phenylacetic acid + Ammonia (R02540, EC 3.5.1.4). Catalysed by amidase: BOQ54_06215, BOQ54_06310.
